One subsystem of KBase model GCF_001021975.1, a genome-scale metabolic model of Chryseobacterium gallinarum: 8 reactions and 12 genes.
The model file names no subsystems; reactions are grouped by the subsystem or pathway that their identifiers have in BiGG, VMH, KEGG or MetaCyc, so a group may be only a fragment of its pathway.

reaction | equation | compartment | EC | gene rule | PMID
isocitrate glyoxylate-lyase (succinate-forming) | Isocitrate <-> Succinate + Glyoxalate | cytosol | 4.1.3.1 | OK18_RS03175 | -
Glycolate:NADP+ oxidoreductase | NADP + Glycolate <-> NADPH + Glyoxalate + H+ | cytosol | 1.1.1.26, 1.1.1.79 | OK18_RS20115 | -
Glycolate:NAD+ oxidoreductase | NAD + Glycolate <-> NADH + Glyoxalate + H+ | cytosol | 1.1.1.26, 1.1.1.29, 1.1.99.14 | OK18_RS20115 | -
aldehyde dehydrogenase (glyoxylate, NAD) | H2O + NAD + Glyoxalate <-> NADH + 2 H+ + Oxalate | cytosol | - | OK18_RS17375 and OK18_RS18735 and OK18_RS20415 | -
hydrogen-peroxide:hydrogen-peroxide oxidoreductase | 2 H2O2 -> 2 H2O + O2 | cytosol | 1.11.1.21, 1.11.1.6 | OK18_RS17130 and OK18_RS11885 and OK18_RS06370 and OK18_RS03220 | -
L-Glutamate:ferredoxin oxidoreductase (transaminating) | 2 L-Glutamate + 2 Oxidizedferredoxin <-> 2-Oxoglutarate + L-Glutamine + 2 H+ + 2 Reducedferredoxin | cytosol | 1.4.7.1 | OK18_RS12115 | -
Formate:NAD+ oxidoreductase | NAD + Formate -> NADH + CO2 | cytosol | 1.17.1.9, 1.2.1.2 | OK18_RS16350 or OK18_RS16340 | -
glycolaldehyde:NAD+ oxidoreductase | H2O + NAD + Glycolaldehyde -> NADH + 2 H+ + Glycolate | cytosol | 1.2.1.21 | - | -

Subsystem: Glyoxylate and dicarboxylate metabolism